Peptidyl-diphthamide biosynthesis in Hylia prasina

Class: Protein modification. Proteins placed by automatic annotation (unreviewed entries).

Member: diphthine--ammonia ligase (EC 6.3.1.14). Genes: Dph6 (HYLPRA_R11917, A0A7K5WIY5)
  diphthine-[translation elongation factor 2] + NH4(+) + ATP = diphthamide-[translation elongation factor 2] + AMP + diphosphate + H(+) [RHEA:19753]
Member: 2-(3-amino-3-carboxypropyl)histidine synthase (EC 2.5.1.108). Genes: Dph1 (HYLPRA_R00217, A0A7K5WNT6)
  L-histidyl-[translation elongation factor 2] + S-adenosyl-L-methionine = 2-[(3S)-amino-3-carboxypropyl]-L-histidyl-[translation elongation factor 2] + S-methyl-5'-thioadenosine + H(+) [RHEA:36783]
Member: diphthine methyl ester synthase (EC 2.1.1.314). Genes: Dph5 (HYLPRA_R02987, A0A7K5WAJ9)
  2-[(3S)-amino-3-carboxypropyl]-L-histidyl-[translation elongation factor 2] + 4 S-adenosyl-L-methionine = diphthine methyl ester-[translation elongation factor 2] + 4 S-adenosyl-L-homocysteine + 3 H(+) [RHEA:42652]
Other members. Genes: Dph2 (HYLPRA_R08152, A0A7K5WXN4)
